Organism: Nelumbo nucifera
Source: SacredlotusCyc enzyme list, placed on PMN pathways by enzyme name (computationally predicted pathway/genome database)

Steps:
1. a jasmonate + L-leucine + ATP => a jasmonoyl-L-leucine + AMP + diphosphate (EC 6.3)
   enzyme: jasmonoyl-leucine synthetase, encoded by LOC104600319, LOC104612564, LOC104613191, LOC109114179, LOC104603960, LOC104595510, LOC109115461, LOC104605630
2. a jasmonate + L-valine + ATP => a jasmonoyl-L-valine + AMP + diphosphate (EC 6.3)
   enzyme: jasmonoyl-valine synthetase, encoded by LOC104600319, LOC104612564, LOC104613191, LOC109114179, LOC104603960, LOC104595510, LOC109115461, LOC104605630
3. a jasmonate + L-isoleucine + ATP => a jasmonoyl-L-isoleucine + AMP + diphosphate (EC 6.3)
   enzyme: jasmonyl-isoleucine synthetase, encoded by LOC104600319, LOC104612564, LOC104613191, LOC109114179, LOC104603960, LOC104595510, LOC109115461, LOC104605630
   follows step 1
4. a jasmonate + L-glutamine + ATP => a jasmonoyl-glutamine + AMP + diphosphate (EC 6.3)
   no enzyme is linked to this step in the database
   follows step 1, 2

Genes (8): LOC104600319, LOC104612564, LOC104613191, LOC109114179, LOC104603960, LOC104595510, LOC109115461, LOC104605630

This is the pathway jasmonoyl-amino acid conjugates biosynthesis II

Identifier: PWY-6233
Synonyms: jasmonate-amino acid conjugates biosynthesis; JA-amino acid conjugates biosynthesis; jasmonic acid-amino acid conjugates biosynthesis; jasmonoyl-amino acid biosynthesis; jasmonyl-amino acid conjugates biosynthesis
Pathway class: Jasmonate Biosynthesis
Linked pathways: a jasmonate -> jasmonic acid biosynthesis; (-)-jasmonate -> jasmonic acid biosynthesis
Evidence in the reference record: computational

Summary (from the reference record of this pathway):
Jasmonates an important class of compounds related to jasmonic acid, are found throughout the plant kingdom as well as in fungi [PMID 17513307]. These compounds may participate in a number of biological processes including resistance to herbivores and some pathogens, protection against ozone, senescence, and reproductive development (reviewed in [PMID 19025383, 17513307]). Many different jasmonate precursors and jasmonate derivatives have biological activity, including jasmonyl (JA)-amino acid conjugates. Different species may have a different array of JA-amino acid conjugates, and the biological activity of each compound may differ between species. For example, jasmonyl-isoleucine (JA-Ile) has been shown to have biological activity in a number of different plants, including Arabidopsis thaliana [PMID 15258265, 18247047], Nicotiana attenuata[PMID 17273867, 17085687], Achyranthes bidentata [PMID 18812165], barley [PMID 9315685], tomato [PMID 18458331], rice [PMID 9013895] and others. In Arabidopsis thaliana, JA-Ile promotes the interaction between COI1 (an F-box) protein and the JAZ1 repressor protein. In this manner, JA-Ile is believed to help destabilize the JAZ1 repressor and thereby promote JA-responsive transcription [PMID 17637677]. COI1 and JAZ homologs have been found in other plants, such as tomato, where they also bind in a JA-Ile-dependent manner, [PMID 18458331], indicating that JA-Ile might have a similar function in other plant species. Additional studies in Arabidopsis thaliana suggest that the specific isomeric forms of the same jasmonate can have very different biological effects [PMID 19349968]. Interestingly, in Polygonum longisetum, a weed commonly found in Japan, a treatment of 100 uM JA-Ile fails to stimulate the normal JA-responsive emissions of volatile sesquiterpenes indicating that even JA-Ile may not be similarly effective in all plants. Other differences in biological activity have been observed across species for many other conjugates including JA-ACC, JA-leucine, and JA-valine. In N.attenuata, jasmonate signaling is an important part of the response to herbivory [PMID 17513307]. The level of JA as well as JA-Ile, JA-Leu, JA-Val, and JA-Gln all rise in response to wounding and treatment with oral secretions from the herbivorous tobacco hornworm. On the other hand, JA-Trp, JA-Met, and JA-ACC have not been detected in this species [PMID 17513307]. JA-Ile is involved in herbivore resistance [PMID 17085687], but JA-Val and JA-Leu do not appear to stimulate herbivore defense responses [PMID 18065562]. It is unclear whether these are storage forms of JA or catabolic intermediates. Another important phytohormone, indole-3-acetic acid (IAA), can be conjugated with several amino acids, as shown in the indole-3-acetate inactivation VIII pathway for Arabidopsis thaliana. Some of these compounds, such as IAA-aspartate are targeted for further breakdown ([PMID 9733548], (see indole-3-acetate inactivation IV), while others, such as, IAA-alanine may serve as storage forms. A family of amido hydrolases can release free, active IAA from some of these "storage" IAA conjugates [PMID 7792259, 10072397]. But, to date, no JA-amido hydrolases (that can release free JA from the amino acid conjugates) have been identified in plants. However, this enzymatic activity has been detected in the fungus, Botryodiplodia theobromae [PMID 9141491]. Further work will be required to determine the metabolic and functional fate of the "inactive" JA-amino acid conjugates identified in N. attenuata. Reduced levels of JAR4 and JAR6 transcripts lead to lower levels of JA-Ile, JA-Leu, and JA-Val, suggesting that the in vivo synthesis of these compounds requires these enzymes. JA-Gln levels are not affected in these mutants, indicating that at least one other enzyme capable of generating jasmonyl-amino acid conjugates exists in this species [PMID 17273867, 17085687].
